Porphyrin and chlorophyll metabolism in unclassified Ruminococcus (metagenomic species pangenome msp_2211)
Subsystem of Gut microbiome atlas model msp_2211, a genome-scale metabolic model of unclassified Ruminococcus (metagenomic species pangenome msp_2211). It holds 11 reactions.
The model file names no subsystems; reactions are grouped by the subsystem or pathway that their identifiers have in BiGG, VMH, KEGG or MetaCyc, so a group may be only a fragment of its pathway.

- 2 5-Aminolevulinate -> 2 H2O + H+ + Porphobilinogen in the cytosol. 5-Aminolevulinate hydro-lyase(adding 5-aminolevulinate and (EC 4.2.1.24), no gene assigned.
- H2O + 4 Porphobilinogen -> 4 NH3 + Hydroxymethylbilane in the cytosol. Porphobilinogen ammonia-lyase (polymerizing) (EC 2.5.1.61, 4.3.1.8), no gene assigned.
- Hydroxymethylbilane <-> H2O + UroporphyrinogenIII in the cytosol. Hydroxymethylbilane hydro-lyase(cyclizing) (EC 4.2.1.75), no gene assigned.
- Protoporphyrin + Fe2+ -> Heme + 2 H+ in the cytosol. Protoporphyrin ferro-lyase (EC 4.99.1.1), no gene assigned.
- 5-Aminolevulinate <-> L-Glutamate1-semialdehyde in the cytosol. (S)-4-Amino-5-oxopentanoate 4,5-aminomutase (EC 5.4.3.8), no gene assigned.
- NADPH + H+ + L-Glutamyl-tRNA-Glu <-> NADP + L-Glutamate1-semialdehyde + tRNA-Glu in the cytosol. L-glutamate-semialdehyde: NADP+ (EC 1.2.1.70), no gene assigned.
- ATP + L-Glutamate + H+ + tRNA-Glu -> PPi + AMP + L-Glutamyl-tRNA-Glu in the cytosol. L-Glutamate:tRNA(Glu) ligase (AMP-forming) (EC 6.1.1.17, 6.1.1.24), no gene assigned.
- 2 S-Adenosyl-L-methionine + CoproporphyrinogenIII <-> 2 CO2 + 2 L-Methionine + ProtoporphyrinogenIX + 2 5'-Deoxyadenosine in the cytosol. coproporphyrinogen-III:S-adenosyl-L-methionine (EC 1.3.99.22), no gene assigned.
- ATP + Cbl <-> Calomide + Triphosphate in the cytosol. cob(I)alamin adenosyltransferase (EC 2.5.1.17), no gene assigned.
- Triphosphate + Adenosyl cobyrinate diamide -> ATP + Cob(I)yrinate diamide in the cytosol. ATP:cob(I)yrinic acid-a,c-diamide Cobeta-adenosyltransferase (EC 2.5.1.17), no gene assigned.
- Triphosphate + Adenosyl cobinamide -> ATP + Cobinamide in the cytosol. ATP:cobinamide Cobeta-adenosyltransferase (EC 2.5.1.17), no gene assigned.